# RNA degradation - Rhodoferax sediminis CHu59-6-5
KEGG pathway rhf03018
Organism: Rhodoferax sediminis CHu59-6-5 (Prokaryotes > Bacteria > Betaproteobacteria > Rhodoferax)
The steps and any description are KEGG's general ones. This genome's genes are matched to them by orthology.
Class: Genetic Information Processing > Folding, sorting and degradation

Genes:
  EUB48_04560: RNA pyrophosphohydrolase [K08311; EC 3.6.1.-]
  EUB48_17550: Rne/Rng family ribonuclease [K08300; EC 3.1.26.12]
  EUB48_11200: phosphopyruvate hydratase [K01689; EC 4.2.1.11]
  EUB48_13615: phosphopyruvate hydratase [K01689; EC 4.2.1.11]
  pnp (EUB48_14165): polyribonucleotide nucleotidyltransferase [K00962; EC 2.7.7.8]
  EUB48_09015: DEAD/DEAH box helicase [K11927; EC 5.6.2.7]
  EUB48_14630: DEAD/DEAH box helicase [K11927; EC 5.6.2.7]
  EUB48_17040: DEAD/DEAH box helicase [K11927; EC 5.6.2.7]
  rnr (EUB48_09210): ribonuclease R [K12573; EC 3.1.13.1]
  EUB48_20775: RecQ family ATP-dependent DNA helicase [K03654; EC 5.6.2.4]
  rho (EUB48_09480): transcription termination factor Rho [K03628]
  dnaK (EUB48_13120): molecular chaperone DnaK [K04043]
  groL (EUB48_02955): chaperonin GroEL [K04077; EC 5.6.1.7]
  groL (EUB48_03685): chaperonin GroEL [K04077; EC 5.6.1.7]
  EUB48_11380: RNA chaperone Hfq [K03666]
  ppk1 (EUB48_09405): polyphosphate kinase 1 [K00937; EC 2.7.4.1]
  pcnB (EUB48_06280): polynucleotide adenylyltransferase PcnB [K00970; EC 2.7.7.19]
